Organism: Streptomyces hundungensis. Proteins placed by automatic annotation (unreviewed entries).

Other members. Genes: iucB_1 (DWB77_02043, A0A387H7X3), iucB_2 (DWB77_04908, A0A387HJ37)

Pathway: mycobactin biosynthesis (siderophore biosynthesis) in Streptomyces hundungensis.
